MapMan bin: External stimuli response > pathogen > effector-triggered immunity (ETI) network > RIN4-RPM1 immune signalling > RIN4-protein kinase (RIPK)
Species: Hordeum vulgare
Database: MapMan bin assignment (PLAZA 5.0)
Identifier: 26.9.2.2.3
Parent bin: External stimuli response > pathogen > effector-triggered immunity (ETI) network > RIN4-RPM1 immune signalling

Genes assigned to this bin (1):
- Horvu_MOREX_4H01G444400
